(R)-pantothenate biosynthesis in Limnospira maxima CS-328

Class: Cofactor biosynthesis. Proteins placed by automatic annotation (unreviewed entries).

Sub-pathway: (R)-pantoate from 3-methyl-2-oxobutanoate
Step 1 of 2: 3-methyl-2-oxobutanoate hydroxymethyltransferase (EC 2.1.2.11). Genes: panB (AmaxDRAFT_4633, B5W783)
  (6R)-5,10-methylene-5,6,7,8-tetrahydrofolate + 3-methyl-2-oxobutanoate + H2O = 2-dehydropantoate + (6S)-5,6,7,8-tetrahydrofolate [RHEA:11824]
Step 2 of 2: 2-dehydropantoate 2-reductase (EC 1.1.1.169). Genes: AmaxDRAFT_3094 (B5W2U6)
  (R)-pantoate + NADP(+) = 2-dehydropantoate + NADPH + H(+) [RHEA:16233]

Sub-pathway: beta-alanine from L-aspartate
Step 1 of 1: aspartate 1-decarboxylase (EC 4.1.1.11). Genes: panD (AmaxDRAFT_3937, B5W588)
  L-aspartate + H(+) = beta-alanine + CO2 [RHEA:19497]

Sub-pathway: (R)-pantothenate from (R)-pantoate and beta-alanine
Step 1 of 1: pantoate--beta-alanine ligase (AMP-forming) (EC 6.3.2.1); (d)CMP kinase (EC 2.7.4.25). Genes: panC/cmk (AmaxDRAFT_1596, B5VYK4)
  (R)-pantoate + beta-alanine + ATP = (R)-pantothenate + AMP + diphosphate + H(+) [RHEA:10912]
  dCMP + ATP = dCDP + ADP [RHEA:25094]
  CMP + ATP = CDP + ADP [RHEA:11600]
